A KEGG organism pathway
Organism: Epinephelus lanceolatus (giant grouper) (Eukaryotes > Animals > Fishes > other Teleostei)
The steps and any description are KEGG's general ones. This genome's genes are matched to them by orthology.

Genes:
- pole3 (117265967): DNA polymerase epsilon subunit 3 [K02326; EC 2.7.7.7]
- ruvbl1 (117257179): ruvB-like 1 [K04499; EC 5.6.2.4]
- uchl5 (117253498): ubiquitin carboxyl-terminal hydrolase L5 [K05610; EC 3.4.19.12]
- actb1 (117255634): actin, cytoplasmic 1 [K05692]
- actb2 (117268637): actin, cytoplasmic 2 [K05692]
- 117262997: probable histone deacetylase 1-B isoform X1 [K06067; EC 3.5.1.98]
- 117267413: histone deacetylase 1-like isoform X1 [K06067; EC 3.5.1.98]
- 117270371: histone deacetylase 2 [K06067; EC 3.5.1.98]
- trrap (117246961): transformation/transcription domain-associated protein isoform X1 [K08874]
- yy1a (117266564): transcriptional repressor protein YY1a [K09201]
- yy1b (117270982): transcriptional repressor protein YY1-like isoform X1 [K09201]
- 117245718: histone H2A-beta, sperm-like [K11251]
- 117245719: histone H2A-beta, sperm-like [K11251]
- 117246378: histone H2A-beta, sperm-like [K11251]
- 117247443: LOW QUALITY PROTEIN: histone H2A-like [K11251]
- macroh2a2 (117248517): core histone macro-H2A.2 isoform X1 [K11251]
- 117249463: histone H2A-like [K11251]
- 117249464: histone H2A-like isoform X1 [K11251]
- 117250374: histone H2A-like [K11251]
- h2az2a (117252420): histone H2A.V isoform X1 [K11251]
- 117253804: histone H2A-beta, sperm-like [K11251]
- 117254922: histone H2A-beta, sperm-like [K11251]
- 117258015: histone H2A-like [K11251]
- 117258769: histone H2A-like [K11251]
- h2af1al (117260109): histone H2A [K11251]
- h2ax1 (117261167): histone H2A [K11251]
- 117262680: histone H2A-like [K11251]
- 117262888: histone H2A-like [K11251]
- 117262889: histone H2A-like [K11251]
- 117262890: histone H2A-like [K11251]
- 117262891: histone H2A [K11251]
- 117262892: histone H2A-like [K11251]
- 117264667: histone H2A-beta, sperm-like [K11251]
- 117265025: histone H2A-beta, sperm-like [K11251]
- 117265030: histone H2A-beta, sperm-like [K11251]
- h2ax (117267597): histone H2AX [K11251]
- 117269249: histone H2A type 2-B-like [K11251]
- 117270429: histone H2A, sperm [K11251]
- macroh2a1 (117271075): core histone macro-H2A.1 isoform X1 [K11251]
- 117271182: histone H2A-beta, sperm-like [K11251]
- 117271993: histone H2A-beta, sperm-like [K11251]
- 117272813: histone H2A.Z [K11251]
- 117270565: histone acetyltransferase KAT5 isoform X1 [K11304; EC 2.3.1.48]
- ing3 (117249294): inhibitor of growth protein 3 [K11319]
- ep400 (117252281): E1A-binding protein p400 [K11320; EC 5.6.2.-]
- epc2 (117251742): enhancer of polycomb-like protein [K11322]
- epc1a (117264721): enhancer of polycomb-like protein [K11322]
- 117271942: enhancer of polycomb-like protein [K11322]
- dmap1 (117253378): DNA methyltransferase 1-associated protein 1 [K11324]
- ruvbl2 (117263770): ruvB-like 2 [K11338; EC 5.6.2.3]
- 117256896: mortality factor 4-like protein 1 [K11339]
- morf4l1 (117261695): mortality factor 4-like protein 1 [K11339]
- actl6a (117253878): actin-like protein 6A [K11340]
- yeats4 (117249081): YEATS domain-containing protein 4 [K11341]
- mrgbp (117257657): MRG-binding protein [K11343]
- meaf6 (117264212): chromatin modification-related protein EAF6 [K11344]
- mbd2 (117269883): methyl-CpG-binding domain protein 2 [K11590]
- mbd3b (117253697): methyl-CpG-binding domain protein 3 [K11591]
- mbd3a (117272495): methyl-CpG-binding domain protein 3 [K11591]
- chd3 (117246203): chromodomain-helicase-DNA-binding protein 3 [K11642; EC 5.6.2.-]
- chd4a (117263526): chromodomain-helicase-DNA-binding protein 4 [K11643; EC 5.6.2.-]
- chd4b (117265590): chromodomain-helicase-DNA-binding protein 4 [K11643; EC 5.6.2.-]
- smarca2 (117252238): probable global transcription activator SNF2L2 [K11647; EC 5.6.2.-]
- smarca4b (117255033): transcription activator BRG1 isoform X1 [K11647; EC 5.6.2.-]
- smarca4a (117268195): SWI/SNF related, matrix associated, actin dependent regulator of chromatin, subfamily a, member 4a isoform X1 [K11647; EC 5.6.2.-]
- smarcb1a (117253187): SWI/SNF-related matrix-associated actin-dependent regulator of chromatin subfamily B member 1-A [K11648]
- 117269506: SWI/SNF-related matrix-associated actin-dependent regulator of chromatin subfamily B member 1-like [K11648]
- smarcc2 (117257161): SWI/SNF complex subunit SMARCC2 isoform X1 [K11649]
- smarcc1b (117263752): SWI/SNF complex subunit SMARCC1-like [K11649]
- 117263753: SWI/SNF complex subunit SMARCC1-like [K11649]
- smarcc1a (117265286): SWI/SNF complex subunit SMARCC1 [K11649]
- smarcd2 (117247581): SWI/SNF-related matrix-associated actin-dependent regulator of chromatin subfamily D member 2 [K11650]
- smarcd1 (117257301): SWI/SNF-related matrix-associated actin-dependent regulator of chromatin subfamily D member 1 [K11650]
- smarcd3b (117264631): SWI/SNF-related matrix-associated actin-dependent regulator of chromatin subfamily D member 3b isoform X1 [K11650]
- 117255832: SWI\/SNF-related matrix-associated actin-dependent regulator of chromatin subfamily E member 1-like isoform X1 [K11651]
- 117268395: SWI\/SNF-related matrix-associated actin-dependent regulator of chromatin subfamily E member 1-like isoform X1 [K11651]
- arid1ab (117263300): AT-rich interactive domain-containing protein 1A isoform X1 [K11653]
- arid1aa (117265694): AT-rich interactive domain-containing protein 1A isoform X1 [K11653]
- 117266673: AT-rich interactive domain-containing protein 1B-like isoform X1 [K11653]
- arid1b (117270654): AT-rich interactive domain-containing protein 1B isoform X1 [K11653]
- smarca5 (117255959): SWI/SNF-related matrix-associated actin-dependent regulator of chromatin subfamily A member 5 [K11654; EC 5.6.2.-]
- chrac1 (117263988): chromatin accessibility complex protein 1 [K11656]
- rsf1a (117260157): remodeling and spacing factor 1 [K11657]
- rsf1b.1 (117265872): remodeling and spacing factor 1 [K11657]
- baz1b (117259688): bromodomain adjacent to zinc finger domain protein 1B [K11658]
- mta2 (117246082): metastasis-associated protein MTA2 [K11660]
- mta3 (117247238): metastasis-associated protein MTA3 isoform X1 [K11660]
- mta1 (117267479): metastasis-associated protein MTA1 [K11660]
- actr6 (117261894): actin-related protein 6 [K11662]
- znhit1 (117245995): zinc finger HIT domain-containing protein 1 [K11663]
- vps72a (117264115): vacuolar protein sorting-associated protein 72 [K11664]
- ino80 (117271069): chromatin-remodeling ATPase INO80 [K11665; EC 5.6.2.-]
- ino80b (117246438): INO80 complex subunit B [K11666]
- 117258389: INO80 complex subunit C [K11667]
- ino80c (117266074): INO80 complex subunit C [K11667]
- ino80da (117251353): INO80 complex subunit D [K11668]
- ino80e (117266090): INO80 complex subunit E [K11669]
- tfpt (117265918): TCF3 fusion partner [K11670]
- nfrkb (117267128): nuclear factor related to kappa-B-binding protein [K11671]
- actr5 (117257842): actin-related protein 5 [K11672]
- actr8 (117257853): actin-related protein 8 [K11673]
- mcrs1 (117256299): microspherule protein 1 [K11674]
- brd7 (117253112): bromodomain-containing protein 7 [K11723]
- 117254999: nucleosome-remodeling factor subunit BPTF [K11728]
- 117257259: protein polybromo-1-like isoform X1 [K11757]
- pbrm1l (117257456): polybromo 1, like isoform X1 [K11757]
- arid2 (117249292): AT-rich interactive domain-containing protein 2 [K11765]
- 117259442: zinc finger protein ubi-d4 [K13196]
- dpf2 (117270886): zinc finger protein ubi-d4 [K13196]
- baz2a (117257974): bromodomain adjacent to zinc finger domain protein 2A [K15224]
- 117258903: protein SSXT [K15623]
- ss18 (117263748): protein SSXT [K15623]
- brd9 (117266467): bromodomain-containing protein 9 [K22184]
- phf10 (117252595): BRG1-associated factor 45A [K22197]
- dpf1 (117260008): zinc finger protein neuro-d4/cer-d4 [K22198]
- 117266606: zinc finger protein neuro-d4/cer-d4 [K22198]
- dpf3 (117270863): zinc finger protein neuro-d4/cer-d4 [K22198]
- gatad2ab (117253952): GATA zinc finger domain containing 2Ab isoform X1 [K23194]
- gatad2b (117263469): transcriptional repressor p66-beta [K23194]
- 117272258: transcriptional repressor p66-alpha-like isoform X1 [K23194]
- phf6 (117260599): PHD finger protein 6 [K23310]
- bacc1 (117262532): chromatin complexes subunit BAP18 [K23406]
- zgc:92664 (117272670): chromatin complexes subunit BAP18 [K23406]
- bcl7bb (117259500): B-cell CLL/lymphoma 7 protein [K25605]
- bcl7a (117269886): B-cell CLL/lymphoma 7 protein [K25605]
- bicra (117259735): BRD4-interacting chromatin-remodeling complex-associated protein [K25612]
- cecr2 (117262343): cat eye syndrome critical region protein 2 [K25830]
- 117251264: bromodomain adjacent to zinc finger domain protein 2B [K26167]
- baz2ba (117257488): bromodomain adjacent to zinc finger domain protein 2B [K26167]
- cdk2ap1 (117269497): cyclin-dependent kinase 2-associated protein 1 [K26454]

This pathway is ATP-dependent chromatin remodeling - Epinephelus lanceolatus (giant grouper).
KEGG pathway ely03082
Class: Genetic Information Processing > Chromosome
